One subsystem of Gut microbiome atlas model msp_1520, a genome-scale metabolic model of unclassified Gemmiger (metagenomic species pangenome msp_1520): 5 reactions.
The model file names no subsystems; reactions are grouped by the subsystem or pathway that their identifiers have in BiGG, VMH, KEGG or MetaCyc, so a group may be only a fragment of its pathway.

1. Chloroacetaldehyde:NAD+ oxidoreductase, EC 1.2.1.3
   H2O + NAD + 2-Chloroethanal → NADH + 2 H+ + Chloroacetic acid  (cytosol)

2. trans-3-Chloro-2-propene-1-ol:NAD+ oxidoreductase, EC 1.1.1.1
   NAD + trans-3-Chloro-2-propene-1-ol ⇌ NADH + H+ + 3-Chloroallyl aldehyde  (cytosol)

3. rxn03552, EC 1.2.1.3
   H2O + 3-Chloroallyl aldehyde → 3 H+ + trans-3-Chloroacrylic acid  (cytosol)

4. cis-3-Chloro-2-propene-1-ol:NAD+ oxidoreductase, EC 1.1.1.1
   NAD + cis-3-Chloro-2-propene-1-ol ⇌ NADH + H+ + cis-3-Chloroallyl aldehyde  (cytosol)

5. rxn06890, EC 1.2.1.3
   H2O + cis-3-Chloroallyl aldehyde → 3 H+ + cis-3-Chloroacrylic acid  (cytosol)

Subsystem: Chloroalkane and chloroalkene degradation